Organism: Lolium perenne
Source: MapMan bin assignment (PLAZA 5.0)

Biosynthesis (5):
V3.Lp_chr1_0G5416, V3.Lp_chr2_0G10220, V3.Lp_chr3_0G20816, V3.Lp_chr4_0G23938, V3.Lp_chr5_0G7984

Perception and signal transduction (24):
V3.Lp_chr3_0G7190, V3.Lp_chr7_0.1G6940, V3.Lp_chr1_0G11436, V3.Lp_chr2_0G6128, V3.Lp_chr1_0G10528, V3.Lp_chr3_0G7788, V3.Lp_chr2_0G21902, V3.Lp_chr3_0G1614, V3.Lp_chr4_0G8922, V3.Lp_chr2_0G24706, V3.Lp_chr7_0.1G9934, V3.Lp_chr6_0G20528, V3.Lp_chr3_0G16248, V3.Lp_chr4_0G27092, V3.Lp_chr1_0G19510, V3.Lp_chr3_0G7852, V3.Lp_chr6_0G7564, V3.Lp_chr5_0G10910, V3.Lp_chr7_0.1G8118, V3.Lp_chr1_0G5490, V3.Lp_chr1_0G3362, V3.Lp_chr4_0G20352, V3.Lp_scaffold_672G44, V3.Lp_chr5_0G2670

Conjugation and degradation (4):
V3.Lp_chr2_0G3498, V3.Lp_chr3_0G1740, V3.Lp_chr6_0G6608, V3.Lp_chr7_0.1G8896

MapMan bin: Phytohormone action > brassinosteroid
Identifier: 11.3
Parent bin: Phytohormone action
Child terms with annotated genes: Phytohormone action > brassinosteroid > biosynthesis (5); Phytohormone action > brassinosteroid > perception and signal transduction (24); Phytohormone action > brassinosteroid > conjugation and degradation (4)
